Pathway: Caprolactam degradation - Aromatoleum aromaticum
KEGG pathway eba00930
Organism: Aromatoleum aromaticum (Prokaryotes > Bacteria > Betaproteobacteria > Aromatoleum)
Derived from the reference map by orthology, which does not show that the pathway is active here.
Class: Metabolism > Xenobiotics biodegradation and metabolism

[Reactions]
* Adipyl-CoA => 5-Carboxy-2-pentenoyl-CoA. Adipyl-CoA + FAD <=> 5-Carboxy-2-pentenoyl-CoA + FADH2 (R06943, EC 1.3.99.-). Catalysed by acyl-CoA dehydrogenase: ebA1953.
* 5-Carboxy-2-pentenoyl-CoA => (3S)-3-Hydroxyadipyl-CoA. 5-Carboxy-2-pentenoyl-CoA + H2O <=> (3S)-3-Hydroxyadipyl-CoA (R06942, EC 4.2.1.17). Catalysed by enoyl-CoA hydratase: c2A174, ech (ebA1321), paaF (ebA5732); 3-hydroxyacyl-CoA dehydrogenase / enoyl-CoA hydratase / 3-hydroxybutyryl-CoA epimerase: fadB (c1A208).
* (3S)-3-Hydroxyadipyl-CoA => 3-Oxoadipyl-CoA. (3S)-3-Hydroxyadipyl-CoA + NAD+ <=> 3-Oxoadipyl-CoA + NADH + H+ (R06941, EC 1.1.1.35). Catalysed by 3-hydroxyacyl-CoA dehydrogenase / enoyl-CoA hydratase / 3-hydroxybutyryl-CoA epimerase: fadB.
